Chromatin organisation > histone chaperone activities > histone chaperone (NASP)
Phyllostachys edulis, MapMan bin assignment (PLAZA 5.0)

Identifier: 12.2.5
Parent bin: Chromatin organisation > histone chaperone activities

Genes assigned to this bin (2):
- PH02Gene28241
- PH02Gene31746
